Pathway: Ubiquitin mediated proteolysis - Dermatophagoides pteronyssinus (European house dust mite)
KEGG pathway dpte04120
Organism: Dermatophagoides pteronyssinus (European house dust mite) (Eukaryotes > Animals > other Arthropods > Chelicerates)
Genes are placed on KEGG's reference pathway by orthology. The organism may not use every step.
Class: Genetic Information Processing > Folding, sorting and degradation

Protein ubiquitination plays an important role in eukaryotic cellular processes. It mainly functions as a signal for 26S proteasome dependent protein degradation. The addition of ubiquitin to proteins being degraded is performed by a reaction cascade consisting of three enzymes, named E1 (ubiquitin activating enzyme), E2 (ubiquitin conjugating enzyme), and E3 (ubiquitin ligase). Each E3 has specificity to its substrate, or proteins to be targeted by ubiquitination. Many E3s are discovered in eukaryotes and they are classified into four types: HECT type, U-box type, single RING-finger type, and multi-subunit RING-finger type. Multi-subunit RING-finger E3s are exemplified by cullin-Rbx E3s and APC/C. They consist of a RING-finger-containing subunit (RBX1 or RBX2) that functions to bind E2s, a scaffold-like cullin molecule, adaptor proteins, and a target recognizing subunit that binds substrates.

Genes
* Ubi-p5E (113797887): LOW QUALITY PROTEIN: polyubiquitin-C-like [K08770]
* 113792975: ubiquitin-60S ribosomal protein L40-like [K02927]
* 113794110: ubiquitin-40S ribosomal protein S27a-like [K02977]
* 113788360: uncharacterized protein LOC113788360 [K03178; EC 6.2.1.45]
* Uba1 (113795230): ubiquitin-like modifier-activating enzyme 1 [K03178; EC 6.2.1.45]
* Uba2 (113791368): SUMO-activating enzyme subunit uba-2-like [K10685; EC 6.2.1.45]
* Uba3 (113793782): NEDD8-activating enzyme E1 catalytic subunit-like [K10686; EC 6.2.1.64]
* 113788691: ubiquitin-conjugating enzyme E2 2-like [K10573; EC 2.3.2.23]
* Ubc6 (113792994): uncharacterized protein LOC113792994 [K10573; EC 2.3.2.23]
* 113794179: ubiquitin-conjugating enzyme E2 B-like [K10573; EC 2.3.2.23]
* 113794510: ubiquitin-conjugating enzyme E2 2-like [K10573; EC 2.3.2.23]
* 113796786: ubiquitin-conjugating enzyme E2 B-like [K10573; EC 2.3.2.23]
* vih (113794205): ubiquitin-conjugating enzyme E2 C-like [K06688; EC 2.3.2.23]
* eff (113796209): ubiquitin-conjugating enzyme E2-17 kDa [K06689; EC 2.3.2.23]
* Ubc2 (113791519): ubiquitin-conjugating enzyme E2 E1-like [K20217; EC 2.3.2.23]
* 113792009: NEDD8-conjugating enzyme UBE2F-like [K10687; EC 2.3.2.34]
* Ube2g1 (113792084): ubiquitin-conjugating enzyme E2 G1-like [K10575; EC 2.3.2.23]
* Ubc7 (113799768): ubiquitin-conjugating enzyme E2 G2-like [K04555; EC 2.3.2.23]
* UbcE2H (113793961): ubiquitin-conjugating enzyme E2 H [K10576; EC 2.3.2.23]
* 113796896: SUMO-conjugating enzyme UBC9-B-like [K10577]
* lwr (113799216): SUMO-conjugating enzyme UBC9-B-like [K10577]
* 113797114: ubiquitin-conjugating enzyme E2 J1-like [K10578; EC 2.3.2.23]
* 113799466: ubiquitin-conjugating enzyme E2 J2-like [K04554; EC 2.3.2.23]
* Ubc4 (113790471): ubiquitin-conjugating enzyme E2 K-like [K04649; EC 2.3.2.23]
* Ubc10 (113796281): ubiquitin-conjugating enzyme E2 L3-like [K04552; EC 2.3.2.23]
* ben (113788408): ubiquitin-conjugating enzyme E2 N [K10580; EC 2.3.2.23]
* 113788642: ubiquitin-conjugating enzyme E2 13-like [K10580; EC 2.3.2.23]
* 113793276: ubiquitin-conjugating enzyme E2 25-like [K10582; EC 2.3.2.23]
* 113799736: ubiquitin-conjugating enzyme E2 Q2-like [K10582; EC 2.3.2.23]
* 113791011: ubiquitin-conjugating enzyme E2 R2-like [K02207; EC 2.3.2.23]
* 113792911: ubiquitin-conjugating enzyme E2 S-like [K10583; EC 2.3.2.23]
* 113799677: ubiquitin-conjugating enzyme E2 W-like [K10688; EC 2.3.2.23, 2.3.2.25]
* 113792717: ubiquitin-protein ligase E3B-like [K10588; EC 2.3.2.26]
* 113790078: ubiquitin-protein ligase E3C-like [K10589; EC 2.3.2.26]
* 113793342: E3 ubiquitin-protein ligase SMURF2-like [K04678; EC 2.3.2.26]
* Su(dx) (113791124): E3 ubiquitin-protein ligase Su(dx)-like [K05633; EC 2.3.2.26]
* 113795797: E3 ubiquitin-protein ligase TRIP12-like isoform X1 [K10590; EC 2.3.2.26]
* Nedd4 (113791264): E3 ubiquitin-protein ligase Nedd-4-like isoform X1 [K10591; EC 2.3.2.26]
* HUWE1 (113792466): E3 ubiquitin-protein ligase HUWE1-like [K10592; EC 2.3.2.26]
* hyd (113799418): E3 ubiquitin-protein ligase UBR5-like isoform X1 [K10593; EC 2.3.2.26]
* 113798919: probable E3 ubiquitin-protein ligase HERC4 [K10615; EC 2.3.2.26]
* Ube4A (113797286): ubiquitin conjugation factor E4 A-like [K10596; EC 2.3.2.27]
* Ube4B (113798097): ubiquitin conjugation factor E4 B-like [K10597; EC 2.3.2.27]
* STUB1 (113792910): STIP1 homology and U box-containing protein 1-like [K09561; EC 2.3.2.27]
* 113798063: RING-type E3 ubiquitin-protein ligase PPIL2-like [K10598; EC 5.2.1.8]
* Prp19 (113795803): pre-mRNA-processing factor 19-like [K10599; EC 2.3.2.27]
* Cbl (113789305): E3 ubiquitin-protein ligase CBL-like [K04707; EC 2.3.2.27]
* 113790013: E3 ubiquitin-protein ligase Siah1-like [K04506; EC 2.3.2.27]
* 113795077: E3 ubiquitin-protein ligase COP1-like [K10143; EC 2.3.2.27]
* 113788382: uncharacterized protein LOC113788382 [K10144; EC 2.3.2.27]
* 113789796: baculoviral IAP repeat-containing protein 7-B-like isoform X1 [K16061]
* 113788965: E3 ubiquitin-protein ligase synoviolin B-like [K10601; EC 2.3.2.27]
* 113789362: E3 ubiquitin-protein ligase RBX1-like [K03868; EC 2.3.2.32]
* SkpA (113795476): S-phase kinase-associated protein 1-like [K03094]
* slmb (113795657): beta-TrCP-like [K03362]
* ago (113790489): F-box/WD repeat-containing protein 7-like [K10260]
* Cul2 (113795716): cullin-2-like isoform X1 [K03870]
* EloC (113799149): elongin-C-like [K03872]
* EloB (113794653): elongin-B-like [K03873]
* 113793700: SUN domain-containing protein 2-like [K03871]
* Cul3 (113795982): cullin-3-B-like [K03869]
* 113798669: uncharacterized protein LOC113798669 [K03869]
* RhoBTB (113788563): rho-related BTB domain-containing protein 1-like isoform X1 [K07868]
* Cul4 (113795088): cullin-4A-like [K10609]
* pic (113790455): DNA damage-binding protein 1-like [K10610]
* Cul5 (113789908): cullin-5-like [K10612]
* lmgA (113792234): anaphase-promoting complex subunit 11-like [K03358]
* mr (113796011): anaphase-promoting complex subunit 2-like [K03349]
* fzy (113794116): cell division cycle protein 20 homolog [K03363]
* fzr (113795347): fizzy-related protein homolog [K03364]
* 113796136: protein FIZZY-RELATED 1-like [K03364]
* shtd (113797075): anaphase-promoting complex subunit 1-like [K03348]
* Cdc27 (113796937): cell division cycle protein 27 homolog isoform X1 [K03350]
* 113788732: anaphase-promoting complex subunit 4-like [K03351]
* 113791993: cell division cycle protein 16 homolog [K03353]
* 113793688: cell division cycle protein 16 homolog [K03353]
* Cdc23 (113792970): cell division cycle protein 23 homolog [K03355]
* APC10 (113799243): anaphase-promoting complex subunit 10-like [K03357]
* 113791702: uncharacterized protein LOC113791702 [K03359]
* 113793846: uncharacterized protein LOC113793846 [K25228]

Related pathways
* Proteasome
